Menaquinone biosynthesis in Kribbella steppae

Class: Quinol/quinone metabolism. Proteins placed by automatic annotation (unreviewed entries).

Sub-pathway: menaquinol from 1,4-dihydroxy-2-naphthoate
Step 1 of 2: 1,4-dihydroxy-2-naphthoate polyprenyltransferase (EC 2.5.1.74). Genes: menA (EV652_105173, A0A4R2HJG7)
  an all-trans-polyprenyl diphosphate + 1,4-dihydroxy-2-naphthoate + H(+) = a 2-demethylmenaquinol + CO2 + diphosphate [RHEA:26478]
Step 2 of 2: demethylmenaquinone methyltransferase (EC 2.1.1.163). Genes: menG (EV652_105162, A0A4R2HJM1)
  a 2-demethylmenaquinol + S-adenosyl-L-methionine = a menaquinol + S-adenosyl-L-homocysteine + H(+) [RHEA:42640]

Not placed at a step:
Member: o-succinylbenzoate synthase (EC 4.2.1.113). Genes: menC (EV652_105171, A0A4R2HJF5)
  (1R,6R)-6-hydroxy-2-succinyl-cyclohexa-2,4-diene-1-carboxylate = 2-succinylbenzoate + H2O [RHEA:10196]
Member: 2-succinyl-5-enolpyruvyl-6-hydroxy-3-cyclohexene-1-carboxylic-acid synthase (EC 2.2.1.9). Genes: menD (EV652_105170, A0A4V2S042)
  isochorismate + 2-oxoglutarate + H(+) = 5-enolpyruvoyl-6-hydroxy-2-succinyl-cyclohex-3-ene-1-carboxylate + CO2 [RHEA:25593]
Member: 1,4-dihydroxy-2-naphthoyl-CoA synthase (EC 4.1.3.36). Genes: menB (EV652_114175, A0A4R2H2U3)
  2-succinylbenzoyl-CoA + H(+) = 1,4-dihydroxy-2-naphthoyl-CoA + H2O [RHEA:26562]
Other members. Genes: EV652_11133 (A0A4V2RYP2)
